Organism: Zea mays
Source: MapMan bin assignment (MapMan store resource 537)

Genes assigned to this bin (4):
LOC100217027 LOC100382704 LOC100381552 LOC100383316

MapMan bin: Chromatin organisation > DNA methylation > RNA-directed DNA methylation (RdDM) pathway > siRNA-integrating factor (AGO)
Identifier: 12.5.1.13
Parent bin: Chromatin organisation > DNA methylation > RNA-directed DNA methylation (RdDM) pathway
